Organism: Aquicella lusitana. Proteins placed by automatic annotation (unreviewed entries).

Sub-pathway: pyridoxine 5'-phosphate from D-erythrose 4-phosphate
Step 2 of 5: 4-phosphoerythronate dehydrogenase (EC 1.1.1.290). Genes: pdxB (C8D86_10265, A0A370GYA6)
  4-phospho-D-erythronate + NAD(+) = (R)-3-hydroxy-2-oxo-4-phosphooxybutanoate + NADH + H(+) [RHEA:18829]
Step 3 of 5: phosphoserine transaminase (EC 2.6.1.52). Genes: serC (C8D86_10186, A0A370GZR8)
  O-phospho-L-serine + 2-oxoglutarate = 3-phosphooxypyruvate + L-glutamate [RHEA:14329]
  4-(phosphooxy)-L-threonine + 2-oxoglutarate = (R)-3-hydroxy-2-oxo-4-phosphooxybutanoate + L-glutamate [RHEA:16573]
Step 4 of 5: 4-hydroxythreonine-4-phosphate dehydrogenase (EC 1.1.1.262). Genes: pdxA (C8D86_11910, A0A370GCE2)
  4-(phosphooxy)-L-threonine + NAD(+) = 3-amino-2-oxopropyl phosphate + CO2 + NADH [RHEA:32275]
Step 5 of 5: pyridoxine 5'-phosphate synthase (EC 2.6.99.2). Genes: pdxJ (C8D86_11329, A0A370GH72)
  3-amino-2-oxopropyl phosphate + 1-deoxy-D-xylulose 5-phosphate = pyridoxine 5'-phosphate + phosphate + 2 H2O + H(+) [RHEA:15265]

Pathway: pyridoxine 5'-phosphate biosynthesis (cofactor biosynthesis) in Aquicella lusitana.
